# Flagellar assembly - Campylobacter subantarcticus LMG 24374
KEGG pathway csm02040
Organism: Campylobacter subantarcticus LMG 24374 (Prokaryotes > Bacteria > Campylobacterota > Campylobacter)
The steps and any description are KEGG's general ones. This genome's genes are matched to them by orthology.
Class: Cellular Processes > Cell motility

## Genes
* fliE (CSUB8521_1232): flagellar proximal rod protein FliE [K02408]
* fliF (CSUB8521_1540): flagellar MS-ring protein FliF [K02409]
* fliG (CSUB8521_1539): flagellar motor switch protein FliG [K02410]
* fliH (CSUB8521_1538): flagellar assembly protein [K02411]
* fliI (CSUB8521_1686): flagellum-specific ATP synthase [K02412; EC 7.4.2.8]
* fliK (CSUB8521_1723): flagellar hook-length control protein [K02414]
* fliL (CSUB8521_0290): flagellar basal body-associated protein [K02415]
* fliM (CSUB8521_0246): flagellar motor switch protein [K02416]
* fliN (CSUB8521_0181): flagellar motor switch protein [K02417]
* fliY (CSUB8521_0247): flagellar motor switch protein [K02417]
* fliP (CSUB8521_1149): flagellar biosynthesis protein [K02419]
* fliQ (CSUB8521_0165): flagellar basal body protein [K02420]
* fliR (CSUB8521_1257): flagellar biosynthetic protein [K02421]
* flhA (CSUB8521_1107): flagellar biosynthetic protein [K02400]
* flhB (CSUB8521_1512): flagellar biosynthetic protein [K02401]
* flgA (CSUB8521_0790): flagella basal body P-ring formation protein [K02386]
* flgB (CSUB8521_1230): flagellar proximal rod protein FlgB [K02387]
* flgC (CSUB8521_1231): flagellar proximal rod protein FlgC [K02388]
* flgD (CSUB8521_1724): flagellar hook assembly protein FlgD [K02389]
* flgE2 (CSUB8521_0118): flagellar hook protein, epsilonproteobacterial variant [K02390]
* flgE (CSUB8521_1725): flagellar hook protein [K02390]
* flgG2 (CSUB8521_1185): flagellar basal body rod protein FlgG [K02391]
* flgG (CSUB8521_1184): flagellar basal body rod protein FlgG [K02392]
* flgH (CSUB8521_0678): flagellar L-ring protein FlgH [K02393]
* flgI (CSUB8521_0433): flagellar P-ring protein FlgI [K02394]
* CSUB8521_0432: hypothetical protein, possible flagellar protein FlgJ [K02395]
* flgK (CSUB8521_0429): flagellar hook-associated protein FlgK [K02396]
* flgL (CSUB8521_0879): flagellar hook-associated protein FlgL [K02397]
* CSUB8521_1307: hypothetical lipoprotein (DUF400 domain) [K09860]
* CSUB8521_1306: hypothetical protein [K24346]
* flaC (CSUB8521_0604): flagellin [K02406]
* flaA (CSUB8521_0173): flagellin [K02406]
* flaB (CSUB8521_0174): flagellin [K02406]
* fliD (CSUB8521_0815): flagellar filament cap protein FliD [K02407]
* fliS (CSUB8521_0814): flagellar protein FliS [K02422]
* motA (CSUB8521_1522): flagellar motor protein [K02556]
* motB (CSUB8521_1521): flagellar motor protein [K02557]
* CSUB8521_1075: putative membrane protein (OmpA/MotB domain) [K02557]
* rpoD (CSUB8521_1186): RNA polymerase sigma70 factor [K03086]
* rpoN (CSUB8521_0801): RNA polymerase sigma54 factor [K03092]
* fliA (CSUB8521_0245): RNA polymerase sigma factor for flagellar operon, sigmaF [K02405]
